pterostilbene biosynthesis

Organism: Eucalyptus grandis
Source: EgrandisCyc enzyme list, placed on PMN pathways by enzyme name (computationally predicted pathway/genome database)

Identifier: PWY-6665
Pathway class: Stilbene Biosynthesis
Linked pathways: trans-resveratrol -> resveratrol biosynthesis
Expected taxonomic range: Viridiplantae
Expected taxonomic range: Viridiplantae
References: PMID 18799660, 21116625, 21056131, 20807001

Summary (from the reference record of this pathway):
The compound pterostilbene is a stilbene produced by a number of plants as a defense response compound. Its localization varies in different plant species, it is commonly found in leaves and fruits such as Vitis vinifera and blueberries, in the heartwood of sandalwood trees, and in barks of Guibourtia tessmanii [PMID 12150803]. pterostilbene has been subjected to a number of pharmacological studies because of their known medicinal properties in folk medicine. Its chemical structure is very similar to resveratrol, but because of its double methylated nature it carries higher bioavailability [PMID 21116625], and thus has a higher transport rate into cells. Based on animal studies, pterostilbene has been shown to be effective as an antineoplastic [PMID 21056131] antiinflammatory as well as anti-oxidant agent and all these properties are reviewed in this monograph [PMID 20807001]. In this pathway, the methyltransferase enzymes responsible for the formation of pterostilbene from the precursor resveratrol via resveratrol monomethyl ether has been cloned [PMID 18799660].

Reaction steps:
1. S-adenosyl-L-methionine + trans-resveratrol => 3-methoxy-4',5-dihydroxy-trans-stilbene + S-adenosyl-L-homocysteine + H+ (RXN-11895)
   enzyme: resveratrol O-methyltransferase, encoded by Eucgr.A01880, Eucgr.E03212, Eucgr.E02637, Eucgr.E03213, Eucgr.E02638, Eucgr.E03210
2. S-adenosyl-L-methionine + 3-methoxy-4',5-dihydroxy-trans-stilbene => pterostilbene + S-adenosyl-L-homocysteine + H+ (RXN-11896)
   enzyme: 3-methoxy-4',5-dihydroxy-trans-stilbene methyltransferase, encoded by Eucgr.A01880, Eucgr.E03212, Eucgr.E02637, Eucgr.E03213, Eucgr.E02638, Eucgr.E03210

Genes (6): Eucgr.A01880, Eucgr.E03212, Eucgr.E02637, Eucgr.E03213, Eucgr.E02638, Eucgr.E03210
